L-tryptophan biosynthesis in Hymenobacter gummosus

Class: Amino-acid biosynthesis. Proteins placed by automatic annotation (unreviewed entries).

Sub-pathway: L-tryptophan from chorismate
Step 2 of 5: anthranilate phosphoribosyltransferase (EC 2.4.2.18). Genes: trpD (EJV47_03730, A0A3S0HB93)
  N-(5-phospho-beta-D-ribosyl)anthranilate + diphosphate = 5-phospho-alpha-D-ribose 1-diphosphate + anthranilate [RHEA:11768]
Step 3 of 5: phosphoribosylanthranilate isomerase (EC 5.3.1.24). Genes: trpF (EJV47_03740, A0A3S0IQL8)
  N-(5-phospho-beta-D-ribosyl)anthranilate = 1-(2-carboxyphenylamino)-1-deoxy-D-ribulose 5-phosphate [RHEA:21540]
Step 4 of 5: indole-3-glycerol-phosphate synthase (EC 4.1.1.48). Genes: trpC (EJV47_03735, A0A3S0K7E6)
  1-(2-carboxyphenylamino)-1-deoxy-D-ribulose 5-phosphate + H(+) = (1S,2R)-1-C-(indol-3-yl)glycerol 3-phosphate + CO2 + H2O [RHEA:23476]
Step 5 of 5: tryptophan synthase (EC 4.2.1.20). Genes: trpB (EJV47_03745, A0A3S0H8S8), trpA (EJV47_03750, A0A431U8J7)
  (1S,2R)-1-C-(indol-3-yl)glycerol 3-phosphate + L-serine = D-glyceraldehyde 3-phosphate + L-tryptophan + H2O [RHEA:10532]

Not placed at a step:
Other members. Genes: EJV47_24820 (A0A3S0H2M9)
